Archaeal ribosomal proteins in Caldicellulosiruptor saccharolyticus DSM 8903

Genome GCF_000016545.1 (Clostridia); 2 of 33 orthologous groups present.

- Rpl7Ae, Ribosomal protein L7Ae (RNA K-turn-binding protein) (COG1358): CSAC_RS04840 (WP_228370021.1, 85 aa)
- RPL14A, Ribosomal protein L14E/L6E/L27E (COG2163): CSAC_RS11465 (WP_011917769.1, 89 aa)
Not found in this genome: RPP1A (COG2058), RPL13 (COG4352), RPL15A (COG1632), RPL18A (COG1727), RPL19A (COG2147), RPL20A (COG2157), RPL21A (COG2139), RPL24A (COG2075), RPL30E (COG1911), RPL31A (COG2097), Rpl32e (COG1717), RPL34A (COG2174), Rpl35A (COG2451), RPL43A (COG1997), RPL37A (COG2126), RPL39 (COG2167), RPL40A (COG1552), RPL42A (COG1631), RPS3A (COG1890), RPS4A (COG1471), RPS6A (COG2125), RPS8A (COG2007), RPS17A (COG1383), RPS19A (COG2238), RPS24A (COG2004), RPS25 (COG4901), RPS26B (COG4830), RPS27ae (COG1998), RPS27A (COG2051), RPS28A (COG2053), RPS30 (COG4919)
